Pathway: D-Amino acid metabolism - Bifidobacterium breve ACS-071-V-Sch8b
KEGG pathway bbv00470
Organism: Bifidobacterium breve ACS-071-V-Sch8b (Prokaryotes > Bacteria > Actinomycetota > Bifidobacterium)
The steps and any description are KEGG's general ones. This genome's genes are matched to them by orthology.
Class: Metabolism > Metabolism of other amino acids

## Reactions
  L-Alanine <=> D-Alanine (R00401, EC 5.1.1.1). Catalysed by alanine racemase: alr (HMPREF9228_1352).
  D-Alanine => D-Alanyl-D-alanine. ATP + 2 D-Alanine <=> ADP + Orthophosphate + D-Alanyl-D-alanine (R01150, EC 6.3.2.4). Catalysed by D-alanine-D-alanine ligase: HMPREF9228_0341.
  D-Glutamate => UDP-N-acetylmuramoyl-L-alanyl-D-glutamate. ATP + UDP-N-acetylmuramoyl-L-alanine + D-Glutamate <=> ADP + Orthophosphate + UDP-N-acetylmuramoyl-L-alanyl-D-glutamate (R02783, EC 6.3.2.9). Catalysed by UDP-N-acetylmuramoylalanine--D-glutamate ligase: murD (HMPREF9228_0610).
  L-Glutamate <=> D-Glutamate (R00260, EC 5.1.1.3). Catalysed by glutamate racemase: murI (HMPREF9228_1222).
  LL-2,6-Diaminoheptanedioate <=> meso-2,6-Diaminoheptanedioate (R02735, EC 5.1.1.7). Catalysed by diaminopimelate epimerase: dapF (HMPREF9228_1221).
  meso-2,6-Diaminoheptanedioate => L-Lysine. meso-2,6-Diaminoheptanedioate <=> L-Lysine + CO2 (R00451, EC 4.1.1.20). Catalysed by diaminopimelate decarboxylase: lysA (HMPREF9228_1834).
